Lysine biosynthesis in Kazachstania africana (strain ATCC 22294 / BCRC 22015 / CBS 2517 / CECT 1963 / NBRC 1671 / NRRL Y-8276)
Subsystem of Path2Models BMID000000142224, a genome-scale metabolic model of Kazachstania africana (strain ATCC 22294 / BCRC 22015 / CBS 2517 / CECT 1963 / NBRC 1671 / NRRL Y-8276). It holds 12 reactions and 10 genes.
The model assigns no subsystems; reactions are grouped by the KEGG pathway of their KEGG reaction, so a group may be only a fragment of its pathway. Arrows are two-way because the pipeline did not curate directions.

reaction | equation | compartment | EC | gene rule | PMID
MNXR861_i: ATP:L-aspartate 4-phosphotransferase | ATP + L-aspartate(1-) ⇌ 4-phosphonato-L-aspartic acid(2-) + ADP | intracellular | 2.7.2.4 | HOM3 | -
MNXR832_i: L-Aspartate-4-semialdehyde:NADP+ oxidoreductase (phosphorylating) | H(+) + 4-phosphonato-L-aspartic acid(2-) + NADPH ⇌ L-aspartate 4-semialdehyde + NADP(+) + phosphate | intracellular | 1.2.1.11 | HOM2 | -
MNXR3044_i: L-Homoserine:NAD+ oxidoreductase | H(+) + NADH(2-) + L-aspartate 4-semialdehyde ⇌ L-homoserine zwitterion + NAD(+) | intracellular | 1.1.1.3 | HOM6 | -
MNXR3045_i: L-homoserine:NADP+ oxidoreductase | H(+) + L-aspartate 4-semialdehyde + NADPH ⇌ L-homoserine zwitterion + NADP(+) | intracellular | 1.1.1.3 | HOM6 | -
MNXR32358_i: N6-(L-1,3-Dicarboxypropyl)-L-lysine:NADP+ oxidoreductase | H2O + L-saccharopine + NADP(+) ⇌ H(+) + allysine zwitterion + NADPH + L-glutamate | intracellular | 1.5.1.10, 1.5.1.9 | LYS9 | -
MNXR48677_i: L-2-Aminoadipate-6-semialdehyde:NAD(P)+ 6-oxidoreductase | H(+) + alpha-Aminoadipoyl-S-acyl enzyme + NADPH ⇌ allysine zwitterion + NADP(+) + Holo-Lys2 | intracellular | 1.2.1.31 | LYS2 | -
MNXR59725_i: L-2-Aminoadipate-6-semialdehyde:NAD(P)+ 6-oxidoreductase | L-Aminoadipate_adenylate + Holo-Lys2 ⇌ H(+) + AMP + alpha-Aminoadipoyl-S-acyl enzyme | intracellular | 1.2.1.31 | LYS2 | -
MNXR30562_i: L-2-aminoadipate:2-oxoglutarate aminotransferase | 2-oxoglutarate + L-2-aminoadipate ⇌ 2-oxoadipate(2-) + L-glutamate | intracellular | 2.6.1.39 | ARO8 | -
MNXR59445_i: L-2-aminoadipate-6-semialdehyde:NAD(P)+ 6-oxidoreductase | H(+) + L-2-aminoadipate + ATP ⇌ diphosphate(3-) + L-Aminoadipate_adenylate | intracellular | 1.2.1.31 | LYS2 | -
MNXR2911_i: Homoisocitrate hydro-lyase | H2O + but-1-ene-1,2,4-tricarboxylate ⇌ (1R,2S)-homoisocitrate | intracellular | 4.2.1.114, 4.2.1.36 | LYS4 | -
MNXR2925_i: acetyl-CoA:2-oxoglutarate C-acetyltransferase (thioester-hydrolysing, carboxymethyl forming) | H2O + 2-oxoglutarate + acetyl-CoA(4-) ⇌ H(+) + (2R)-homocitrate + CoA | intracellular | 2.3.3.14, 4.1.3.21 | LYS21 | -
MNXR3441_i: 2-Hydroxybutane-1,2,4-tricarboxylate hydro-lyase | H2O + but-1-ene-1,2,4-tricarboxylate ⇌ (2R)-homocitrate | intracellular | 4.2.1.114, 4.2.1.36, 4.2.1.79 | ACO2 or KAFR0I01310 | -